Peptidoglycan biosynthesis in Meridianimarinicoccus roseus

Class: Cell wall biogenesis. Proteins placed by automatic annotation (unreviewed entries).

Member: D-alanine--D-alanine ligase (EC 6.3.2.4). Genes: ddl (DKT77_16250, A0A2V2L962)
  2 D-alanine + ATP = D-alanyl-D-alanine + ADP + phosphate + H(+) [RHEA:11224]
Member: UDP-N-acetylmuramate dehydrogenase (EC 1.3.1.98). Genes: murB (DKT77_16245, A0A2V2LIJ1)
  UDP-N-acetyl-alpha-D-muramate + NADP(+) = UDP-N-acetyl-3-O-(1-carboxyvinyl)-alpha-D-glucosamine + NADPH + H(+) [RHEA:12248]
Member: glutamate racemase (EC 5.1.1.3). Genes: murI (DKT77_07955, A0A2V2LDJ8)
  L-glutamate = D-glutamate [RHEA:12813]
Member: UDP-N-acetylmuramoyl-L-alanine--D-glutamate ligase (EC 6.3.2.9). Genes: murD (DKT77_16210, A0A2V2LEN3)
  UDP-N-acetyl-alpha-D-muramoyl-L-alanine + D-glutamate + ATP = UDP-N-acetyl-alpha-D-muramoyl-L-alanyl-D-glutamate + ADP + phosphate + H(+) [RHEA:16429]
Member: UDP-N-acetylglucosamine 1-carboxyvinyltransferase (EC 2.5.1.7). Genes: murA (DKT77_09045, A0A2V2LL85)
  phosphoenolpyruvate + UDP-N-acetyl-alpha-D-glucosamine = UDP-N-acetyl-3-O-(1-carboxyvinyl)-alpha-D-glucosamine + phosphate [RHEA:18681]
Member: UDP-N-acetylmuramate--L-alanine ligase (EC 6.3.2.8). Genes: murC (DKT77_16225, A0A2V2LE52)
  UDP-N-acetyl-alpha-D-muramate + L-alanine + ATP = UDP-N-acetyl-alpha-D-muramoyl-L-alanine + ADP + phosphate + H(+) [RHEA:23372]
Member: UDP-N-acetylmuramoyl-L-alanyl-D-glutamate--2,6-diaminopimelate ligase (EC 6.3.2.13). Genes: murE (DKT77_16195, A0A2V2LDS8)
  UDP-N-acetyl-alpha-D-muramoyl-L-alanyl-D-glutamate + meso-2,6-diaminopimelate + ATP = UDP-N-acetyl-alpha-D-muramoyl-L-alanyl-gamma-D-glutamyl-meso-2,6-diaminopimelate + ADP + phosphate + H(+) [RHEA:23676]
Member: peptidoglycan glycosyltransferase (EC 2.4.99.28). Genes: mrdB (DKT77_11980, A0A2V2LA00), DKT77_09300 (A0A2V2LBJ0), mtgA (DKT77_15095, A0A2V2LDP2), DKT77_04955 (A0A2V2LQ52)
  [GlcNAc-(1->4)-Mur2Ac(oyl-L-Ala-gamma-D-Glu-L-Lys-D-Ala-D-Ala)](n)-di-trans,octa-cis-undecaprenyl diphosphate + beta-D-GlcNAc-(1->4)-Mur2Ac(oyl-L-Ala-gamma-D-Glu-L-Lys-D-Ala-D-Ala)-di-trans,octa-cis-undecaprenyl diphosphate = [GlcNAc-(1->4)-Mur2Ac(oyl-L-Ala-gamma-D-Glu-L-Lys-D-Ala-D-Ala)](n+1)-di-trans,octa-cis-undecaprenyl diphosphate + di-trans,octa-cis-undecaprenyl diphosphate + H(+) [RHEA:23708]
Member: UDP-N-acetylmuramoyl-tripeptide--D-alanyl-D-alanine ligase (EC 6.3.2.10). Genes: murF (DKT77_16200, A0A2V2L8V9)
  D-alanyl-D-alanine + UDP-N-acetyl-alpha-D-muramoyl-L-alanyl-gamma-D-glutamyl-meso-2,6-diaminopimelate + ATP = UDP-N-acetyl-alpha-D-muramoyl-L-alanyl-gamma-D-glutamyl-meso-2,6-diaminopimeloyl-D-alanyl-D-alanine + ADP + phosphate + H(+) [RHEA:28374]
Member: phospho-N-acetylmuramoyl-pentapeptide-transferase (EC 2.7.8.13). Genes: mraY (DKT77_16205, A0A2V2LEJ3)
  UDP-N-acetyl-alpha-D-muramoyl-L-alanyl-gamma-D-glutamyl-meso-2,6-diaminopimeloyl-D-alanyl-D-alanine + di-trans,octa-cis-undecaprenyl phosphate = di-trans,octa-cis-undecaprenyl diphospho-N-acetyl-alpha-D-muramoyl-L-alanyl-D-glutamyl-meso-2,6-diaminopimeloyl-D-alanyl-D-alanine + UMP [RHEA:28386]
Member: undecaprenyldiphospho-muramoylpentapeptide beta-N-acetylglucosaminyltransferase (EC 2.4.1.227). Genes: murG (DKT77_16220, A0A2V2LH15)
  di-trans,octa-cis-undecaprenyl diphospho-N-acetyl-alpha-D-muramoyl-L-alanyl-D-glutamyl-meso-2,6-diaminopimeloyl-D-alanyl-D-alanine + UDP-N-acetyl-alpha-D-glucosamine = di-trans,octa-cis-undecaprenyl diphospho-[N-acetyl-alpha-D-glucosaminyl-(1->4)]-N-acetyl-alpha-D-muramoyl-L-alanyl-D-glutamyl-meso-2,6-diaminopimeloyl-D-alanyl-D-alanine + UDP + H(+) [RHEA:31227]
Other members. Genes: DKT77_12935 (A0A2V2LAD0), mviN (DKT77_17405, A0A2V2LG00), DKT77_14805 (A0A2V2LHQ1), DKT77_12925 (A0A2V2LIC6), DKT77_06745 (A0A2V2LJ35), DKT77_04220 (A0A2V2LK82), DKT77_00075 (A0A2V2LKM9)
